Cell cycle organisation > cell cycle control > cyclin-dependent regulation > cyclin activities > cyclin (CYCA)
Sorghum bicolor, MapMan bin assignment (PLAZA 5.0)

Identifier: 13.1.1.1.1
Parent bin: Cell cycle organisation > cell cycle control > cyclin-dependent regulation > cyclin activities

Genes assigned to this bin (5):
- LOC8074274 (cyclin-A3-2)
- LOC8058285 (cyclin-A1-4)
- LOC8064509 (cyclin-A3-1)
- LOC8064979 (cyclin-A2-1)
- LOC8064564 (cyclin-A2-1)
